Upstream protein: A6HLW0
Organism: Rattus norvegicus (translated from human by orthology)
Modification: phosphorylation
Evidence: text mining, prediction, high-throughput screens or automatic expansion of pathway diagrams; not curated as such by hand; the effect may be indirect

Proteins and sites reported downstream:
Ikbkb: Ser177 [REACH; PMID 26643317]